A KEGG organism pathway
Organism: Pedobacter gandavensis (Prokaryotes > Bacteria > Bacteroidota > Pedobacter)
Derived from the reference map by orthology, which does not show that the pathway is active here.

Reaction sequence 1 (genes listed for only part of it)
Step 1: Acetyl-CoA => Pyruvate. Reaction R01196 or R10866. No gene is listed for this step.
Step 2: Pyruvate => Phosphoenolpyruvate. ATP + Pyruvate + H2O <=> AMP + Phosphoenolpyruvate + Orthophosphate (R00199, EC 2.7.9.2). Catalysed by pyruvate, water dikinase: ppsA (QG516_25355).
Step 3: Phosphoenolpyruvate => Oxaloacetate. Orthophosphate + Oxaloacetate <=> H2O + Phosphoenolpyruvate + CO2 (R00345, EC 4.1.1.31). Catalysed by phosphoenolpyruvate carboxylase: QG516_14575.
Step 4: Oxaloacetate => (S)-Malate. (S)-Malate + NAD+ <=> Oxaloacetate + NADH + H+ (R00342, EC 1.1.1.37). Catalysed by malate dehydrogenase: mdh (QG516_18485).
Step 5: (S)-Malate <=> Fumarate. (S)-Malate <=> Fumarate + H2O (R01082, EC 4.2.1.2). Catalysed by fumarate hydratase, class II: fumC (QG516_15790).
Step 6: Fumarate <=> Succinate. Quinone + Succinate <=> Hydroquinone + Fumarate (R02164, EC 1.3.5.1). Catalysed by succinate dehydrogenase flavoprotein subunit: QG516_09890, QG516_16085; succinate dehydrogenase iron-sulfur subunit: QG516_09885, QG516_16090; succinate dehydrogenase cytochrome b subunit: QG516_09895, QG516_16080.
Step 7: Succinate => Succinyl-CoA. ATP + Succinate + CoA <=> ADP + Orthophosphate + Succinyl-CoA (R00405, EC 6.2.1.5). Catalysed by succinyl-CoA synthetase alpha subunit: sucD (QG516_17815); succinyl-CoA synthetase beta subunit: sucC (QG516_08675).
Step 8: Succinyl-CoA => 2-Oxoglutarate. Reaction R01197. No gene is listed for this step.
Step 9: 2-Oxoglutarate => Isocitrate. Isocitrate + NADP+ <=> 2-Oxoglutarate + CO2 + NADPH + H+ (R00267, EC 1.1.1.42). Catalysed by isocitrate dehydrogenase: QG516_08875.
Step 10: Isocitrate => cis-Aconitate. Isocitrate <=> cis-Aconitate + H2O (R01900, EC 4.2.1.3). Catalysed by aconitate hydratase A / 2-methylisocitrate dehydratase: QG516_17755.
Step 11: cis-Aconitate => Citrate. Citrate <=> cis-Aconitate + H2O (R01325, EC 4.2.1.3). Catalysed by aconitate hydratase A / 2-methylisocitrate dehydratase: QG516_17755.
Step 12: Citrate => (3S)-Citryl-CoA. Reaction R01322. No gene is listed for this step.
Step 13: (3S)-Citryl-CoA => Oxaloacetate + Acetyl-CoA. Reaction R00354. No gene is listed for this step.

Further reactions
Acetyl-CoA => Malonyl-CoA. ATP + Acetyl-CoA + HCO3- <=> ADP + Orthophosphate + Malonyl-CoA (R00742, EC 6.4.1.2). Catalysed by acetyl-CoA carboxylase, biotin carboxylase subunit: accC (QG516_10030), accC (QG516_12830); acetyl-CoA carboxylase carboxyl transferase subunit alpha: QG516_17375; acetyl-CoA carboxylase carboxyl transferase subunit beta: accD (QG516_20155); acetyl-CoA carboxylase biotin carboxyl carrier protein: accB (QG516_12825).
(S)-Methylmalonyl-CoA => (R)-Methylmalonyl-CoA. (R)-Methylmalonyl-CoA <=> (S)-Methylmalonyl-CoA (R02765, EC 5.1.99.1). Catalysed by methylmalonyl-CoA/ethylmalonyl-CoA epimerase: mce (QG516_22365).
(R)-Methylmalonyl-CoA <=> Succinyl-CoA (R00833, EC 5.4.99.2). Catalysed by methylmalonyl-CoA mutase, N-terminal domain: QG516_11725; methylmalonyl-CoA mutase, C-terminal domain: QG516_14460.
Acetoacetyl-CoA => Acetyl-CoA. 2 Acetyl-CoA <=> CoA + Acetoacetyl-CoA (R00238, EC 2.3.1.9). Catalysed by acetyl-CoA C-acetyltransferase: QG516_07940.
10-Formyltetrahydrofolate => 5,10-Methenyltetrahydrofolate. 5,10-Methenyltetrahydrofolate + H2O <=> 10-Formyltetrahydrofolate + H+ (R01655, EC 3.5.4.9). Catalysed by methylenetetrahydrofolate dehydrogenase (NADP+) / methenyltetrahydrofolate cyclohydrolase: QG516_05080.
5,10-Methenyltetrahydrofolate => 5,10-Methylenetetrahydrofolate. 5,10-Methylenetetrahydrofolate + NADP+ <=> 5,10-Methenyltetrahydrofolate + NADPH (R01220, EC 1.5.1.5). Catalysed by methylenetetrahydrofolate dehydrogenase (NADP+) / methenyltetrahydrofolate cyclohydrolase: QG516_05080.
5,10-Methylenetetrahydrofolate => 5-Methyltetrahydrofolate. 5-Methyltetrahydrofolate + NAD+ <=> 5,10-Methylenetetrahydrofolate + NADH + H+ (R07168, EC 1.5.1.54). Catalysed by methylenetetrahydrofolate reductase (NADH): QG516_12730.
Acetyl phosphate <=> Acetate. ATP + Acetate <=> ADP + Acetyl phosphate (R00315, EC 2.7.2.1). Catalysed by acetate kinase: QG516_25390.
Acetate => Acetyl-CoA. ATP + Acetate + CoA <=> AMP + Diphosphate + Acetyl-CoA (R00235, EC 6.2.1.1). Catalysed by acetyl-CoA synthetase: acs (QG516_11430).

Name of this pathway: Carbon fixation pathways in prokaryotes - Pedobacter gandavensis
KEGG pathway pgj00720
Class: Metabolism > Energy metabolism

Carbon fixation is an important pathway for autotrophs living in various environments. Plants and cyanobacteria fix CO2 as organic compounds using solar energy mainly by the reductive pentose phosphate cycle (also called Calvin cycle, Calvin-Benson cycle, or Calvin-Benson-Bassham cycle). There are, at least, five additional carbon fixation pathways known to exist in autotrophic bacteria and archaea, which differ in reducing compounds, energy source, and oxygen sensitivity of enzymes. (i) The reductive citric acid cycle (Arnon-Buchanan cycle) is found in microaerophiles and anaerobes, such as green sulfur bacteria. In one complete turn of this cycle, four molecules of CO2 are fixed by the enzymes that are sensitive to oxygen, resulting in the production of one molecule of oxaloacetate, which is itself an intermediate of the cycle. (ii) The reductive acetyl-CoA pathway (Wood-Ljungdahl pathway) is found in strictly anaerobic bacteria and archaea (Proteobacteria, Planctomycetes, Spirochaetes, and Euryarchaeota), some of which are methane-forming. A bifunctional enzyme, carbon monoxide dehydrogenase/acetyl-CoA synthase, catalyzes the reactions from CO2 to CO and from CO2 to a methyl group, and then to generate acetyl-CoA. (iii) The 3-hydroxypropionate bicycle is found in some green non-sulphur bacteria of the family Chloroflexaceae. In one complete turn of this bicycle, three molecules of bicarbonate are converted into one molecule of pyruvate. In addition, this bicycle provides the secondary benefit of useful intermediates for biosynthesis: acetyl-CoA, glyoxylate, and succinyl-CoA. (iv) The hydroxypropionate-hydroxybutyrate cycle is found in aerobic Crenarchaeota, Acidianus, Metallosphaera, and Sulfolobales. Some of the intermediates and the carboxylation reactions are the same as in the 3-hydroxypropionate bicycle. One complete turn of this cycle generates two molecules of acetyl-CoA, one of which is reutilized in the the cycle and the other is removed for cell material biosynthesis. (v) The dicarboxylate-hydroxybutyrate cycle was named after its intermediates: succinate (a kind of dicarboxylate) and hydroxybutyrate. This cycle has been found only in Ignicoccus hospitals, a strictly anaerobic hyperthermophilic archaea. Recent genome study suggests that this cycle may exist in Desulfurococcales (to which Ignicoccus belongs) and Thermoproteales (a taxon close to the origin of archaea). The first half of the cycle, from acetyl-CoA to succinate-CoA, corresponds to the reductive citric acid cycle and the latter half of the cycle, from succinate-CoA to two molecules of acetyl-CoA, corresponds to the hydroxypropionate-hydroxybutyrate cycle.
